# Protein modification > phosphorylation > TKL protein kinase superfamily > protein kinase (LRR-I)

Organism: Secale cereale
Source: MapMan bin assignment (PLAZA 5.0)

Genes assigned to this bin (3):
- GWHGASIY007745
- GWHGASIY039438
- GWHGASIY020579

Identifier: 18.4.1.1
Parent bin: Protein modification > phosphorylation > TKL protein kinase superfamily
